IMP biosynthesis via de novo pathway in Thiomicrorhabdus sediminis

Class: Purine metabolism. Proteins placed by automatic annotation (unreviewed entries).

Sub-pathway: IMP from 5-formamido-1-(5-phospho-D-ribosyl)imidazole-4-carboxamide
Step 1 of 1: IMP cyclohydrolase (EC 3.5.4.10); phosphoribosylaminoimidazolecarboxamide formyltransferase (EC 2.1.2.3). Genes: purH (FE785_08940, A0A4V1HHZ5)
  IMP + H2O = 5-formamido-1-(5-phospho-D-ribosyl)imidazole-4-carboxamide [RHEA:18445]
  (6R)-10-formyltetrahydrofolate + 5-amino-1-(5-phospho-beta-D-ribosyl)imidazole-4-carboxamide = 5-formamido-1-(5-phospho-D-ribosyl)imidazole-4-carboxamide + (6S)-5,6,7,8-tetrahydrofolate [RHEA:22192]

Sub-pathway: N(1)-(5-phospho-D-ribosyl)glycinamide from 5-phospho-alpha-D-ribose 1-diphosphate
Step 1 of 2: amidophosphoribosyltransferase (EC 2.4.2.14). Genes: purF (FE785_03415, A0A4V1HHP6)
  5-phospho-beta-D-ribosylamine + L-glutamate + diphosphate = 5-phospho-alpha-D-ribose 1-diphosphate + L-glutamine + H2O [RHEA:14905]
Step 2 of 2: phosphoribosylamine--glycine ligase (EC 6.3.4.13). Genes: purD (FE785_08945, A0A4P9K6M7)
  5-phospho-beta-D-ribosylamine + glycine + ATP = N(1)-(5-phospho-beta-D-ribosyl)glycinamide + ADP + phosphate + H(+) [RHEA:17453]

Sub-pathway: N(2)-formyl-N(1)-(5-phospho-D-ribosyl)glycinamide from N(1)-(5-phospho-D-ribosyl)glycinamide (10-formyl THF route)
Step 1 of 1: phosphoribosylglycinamide formyltransferase 1 (EC 2.1.2.2). Genes: purN (FE785_03825, A0A4P9K4I5)
  N(1)-(5-phospho-beta-D-ribosyl)glycinamide + (6R)-10-formyltetrahydrofolate = N(2)-formyl-N(1)-(5-phospho-beta-D-ribosyl)glycinamide + (6S)-5,6,7,8-tetrahydrofolate + H(+) [RHEA:15053]

Sub-pathway: N(2)-formyl-N(1)-(5-phospho-D-ribosyl)glycinamide from N(1)-(5-phospho-D-ribosyl)glycinamide (formate route)
Step 1 of 1: phosphoribosylglycinamide formyltransferase 2 (EC 6.3.1.21). Genes: purT (FE785_10465, A0A4V1HI22)
  N(1)-(5-phospho-beta-D-ribosyl)glycinamide + formate + ATP = N(2)-formyl-N(1)-(5-phospho-beta-D-ribosyl)glycinamide + ADP + phosphate + H(+) [RHEA:24829]

Sub-pathway: 5-amino-1-(5-phospho-D-ribosyl)imidazole from N(2)-formyl-N(1)-(5-phospho-D-ribosyl)glycinamide
Step 1 of 2: phosphoribosylformylglycinamidine synthase (EC 6.3.5.3). Genes: purL (FE785_07130, A0A4P9K6C1)
  N(2)-formyl-N(1)-(5-phospho-beta-D-ribosyl)glycinamide + L-glutamine + ATP + H2O = 2-formamido-N(1)-(5-O-phospho-beta-D-ribosyl)acetamidine + L-glutamate + ADP + phosphate + H(+) [RHEA:17129]
Step 2 of 2: phosphoribosylformylglycinamidine cyclo-ligase (EC 6.3.3.1). Genes: purM (FE785_03830, A0A4P9K4G7)
  2-formamido-N(1)-(5-O-phospho-beta-D-ribosyl)acetamidine + ATP = 5-amino-1-(5-phospho-beta-D-ribosyl)imidazole + ADP + phosphate + H(+) [RHEA:23032]

Sub-pathway: 5-amino-1-(5-phospho-D-ribosyl)imidazole-4-carboxylate from 5-amino-1-(5-phospho-D-ribosyl)imidazole (N5-CAIR route)
Step 1 of 2: 5-(carboxyamino)imidazole ribonucleotide synthase (EC 6.3.4.18). Genes: purK (FE785_09395, A0A4P9K8T2)
  5-amino-1-(5-phospho-beta-D-ribosyl)imidazole + hydrogencarbonate + ATP = 5-carboxyamino-1-(5-phospho-D-ribosyl)imidazole + ADP + phosphate + 2 H(+) [RHEA:19317]
Step 2 of 2: 5-(carboxyamino)imidazole ribonucleotide mutase (EC 5.4.99.18). Genes: purE (FE785_09400, A0A4P9K934)
  5-carboxyamino-1-(5-phospho-D-ribosyl)imidazole + H(+) = 5-amino-1-(5-phospho-D-ribosyl)imidazole-4-carboxylate [RHEA:13193]

Sub-pathway: 5-amino-1-(5-phospho-D-ribosyl)imidazole-4-carboxamide from 5-amino-1-(5-phospho-D-ribosyl)imidazole-4-carboxylate
Step 1 of 2: phosphoribosylaminoimidazolesuccinocarboxamide synthase (EC 6.3.2.6). Genes: purC (FE785_01365, A0A4V1HHK8)
  5-amino-1-(5-phospho-D-ribosyl)imidazole-4-carboxylate + L-aspartate + ATP = (2S)-2-[5-amino-1-(5-phospho-beta-D-ribosyl)imidazole-4-carboxamido]succinate + ADP + phosphate + 2 H(+) [RHEA:22628]
Step 2 of 2: adenylosuccinate lyase (EC 4.3.2.2). Genes: purB (FE785_06290, A0A4P9K5H1)
  (2S)-2-[5-amino-1-(5-phospho-beta-D-ribosyl)imidazole-4-carboxamido]succinate = 5-amino-1-(5-phospho-beta-D-ribosyl)imidazole-4-carboxamide + fumarate [RHEA:23920]
  N(6)-(1,2-dicarboxyethyl)-AMP = fumarate + AMP [RHEA:16853]

Sub-pathway: formate from 10-formyl-5,6,7,8-tetrahydrofolate
Step 1 of 1: formyltetrahydrofolate deformylase (EC 3.5.1.10). Genes: purU (FE785_00550, A0A4P9K2Z1)
  (6R)-10-formyltetrahydrofolate + H2O = (6S)-5,6,7,8-tetrahydrofolate + formate + H(+) [RHEA:19833]
